MapMan bin: Photosynthesis > photophosphorylation > photosystem I > LHC-I complex > component LHCa6
Species: Oryza sativa Kitaake
Database: MapMan bin assignment (PLAZA 5.0)
Identifier: 1.1.4.1.6
Parent bin: Photosynthesis > photophosphorylation > photosystem I > LHC-I complex

Genes assigned to this bin (1):
- OsKitaake09g114300
